Organism: Eucalyptus grandis
Source: MapMan bin assignment (PLAZA 5.0)

Genes assigned to this bin (2):
- LOC104449363 (ent-kaurene oxidase)
- LOC104449362 (ent-kaurene oxidase, chloroplastic)

MapMan bin: Phytohormone action > gibberellin > biosynthesis > ent-kaurenoic acid oxidase
Identifier: 11.6.1.4
Parent bin: Phytohormone action > gibberellin > biosynthesis
